Organism: Lachnobacterium bovis. Proteins placed by automatic annotation (unreviewed entries).

Sub-pathway: FMN from riboflavin (ATP route)
Step 1 of 1: riboflavin kinase (EC 2.7.1.26); FAD synthase (EC 2.7.7.2). Genes: SAMN02910429_00585 (A0A1H9QJX3)
  riboflavin + ATP = FMN + ADP + H(+) [RHEA:14357]
  FMN + ATP + H(+) = FAD + diphosphate [RHEA:17237]

Pathway: FMN biosynthesis (cofactor biosynthesis) in Lachnobacterium bovis.
